One subsystem of KBase model GCF_000970085.1, a genome-scale metabolic model of Methanosarcina siciliae T4/M: 34 reactions and 24 genes.
The model file names no subsystems; reactions are grouped by the subsystem or pathway that their identifiers have in BiGG, VMH, KEGG or MetaCyc, so a group may be only a fragment of its pathway.

- ATP + AMP + H+ ⇌ 2 ADP in the cytosol. ATP:AMP phosphotransferase (EC 2.7.4.3), encoded by MSSIT_RS15735. KEGG R00127.
- H2O + H+ + Adenine → NH3 + HYXN in the cytosol. Adenine aminohydrolase (EC 3.5.4.2), encoded by ade. KEGG R01244.
- H+ + 5'-Phosphoribosyl-4-carboxy-5-aminoimidazole → CO2 + AIR in the cytosol. 1-(5-Phospho-D-ribosyl)-5-amino-4-imidazolecarboxylate carboxy-lyase (EC 4.1.1.21), encoded by MSSIT_RS08875 or MSSIT_RS08875. KEGG R04209.
- ATP + 5'-Phosphoribosylformylglycinamidine ⇌ ADP + Phosphate + H+ + AIR in the cytosol. 2-(Formamido)-N1-(5-phosphoribosyl)acetamidine cyclo-ligase (ADP-forming) (EC 6.3.3.1), encoded by purM. KEGG R04208.
- GTP + trdrd → H2O + dGTP + trdox in the cytosol. 2'-Deoxyguanosine 5'-triphosphate:oxydized-thioredoxin 2'-oxidoreductase (EC 1.17.4.2), encoded by nrdD. KEGG R02020.
- ATP + dGDP ⇌ ADP + dGTP in the cytosol. ATP:dGDP phosphotransferase (EC 2.7.4.6), encoded by ndk. KEGG R01857.
- 5-Hydroxy-2-oxo-4-ureido-2,5-dihydro-1H-imidazole-5-carboxylate → CO2 + (R)-Allantoin in the cytosol. rxn04457, no gene assigned. KEGG R06605.
- PRPP + Adenine → PPi + AMP + H+ in the cytosol. AMP:diphosphate phospho-D-ribosyltransferase (EC 2.4.2.7, 2.4.2.8), encoded by hpt. KEGG R00190.
- H2O + L-Glutamine + PRPP → PPi + L-Glutamate + H+ + 5-Phosphoribosylamine in the cytosol. 5-phosphoribosylamine:diphosphate phospho-alpha-D-ribosyltransferase (glutamate-amidating) (EC 2.4.2.14), encoded by purF. KEGG R01072.
- ATP + Glycine + 5-Phosphoribosylamine → ADP + Phosphate + H+ + GAR in the cytosol. 5-Phospho-D-ribosylamine:glycine ligase (ADP-forming) (EC 6.3.4.13), encoded by purD. KEGG R04144.
- 10-Formyltetrahydrofolate + GAR ⇌ H+ + Tetrahydrofolate + N-Formyl-GAR in the cytosol. 10-Formyltetrahydrofolate:5'-phosphoribosylglycinamide formyltransferase (EC 2.1.2.2), encoded by purN and purN. KEGG R04325.
- 10-Formyltetrahydrofolate + AICAR ⇌ Tetrahydrofolate + FAICAR in the cytosol. 10-Formyltetrahydrofolate:5'-phosphoribosyl-5-amino-4-imidazolecarboxamide formyltransferase (EC 2.1.2.3), encoded by purH. KEGG R04560.
- H2O + IMP ⇌ FAICAR in the cytosol. IMP 1,2-hydrolase (decyclizing) (EC 2.1.2.3, 3.5.4.10), encoded by purH or MSSIT_RS00950. KEGG R01127.
- H2O + ATP + L-Glutamine + N-Formyl-GAR → ADP + Phosphate + L-Glutamate + H+ + 5'-Phosphoribosylformylglycinamidine in the cytosol. 5'-Phosphoribosylformylglycinamide:L-glutamine amido-ligase (ADP-forming) (EC 6.3.5.3), encoded by purL and purQ and purS. KEGG R04463.
- ATP + GDP ⇌ ADP + GTP in the cytosol. ATP:GDP phosphotransferase (EC 2.7.4.6), encoded by ndk. KEGG R00330.
- PRPP + Guanine → PPi + H+ + GMP in the cytosol. GMP:diphosphate 5-phospho-alpha-D-ribosyltransferase (EC 2.4.2.22, 2.4.2.7, 2.4.2.8), encoded by MSSIT_RS14945. KEGG R01229.
- ATP + Guanosine ⇌ ADP + H+ + GMP in the cytosol. ATP:guanosine 5'-phosphotransferase (EC 2.7.1.73), encoded by MSSIT_RS08865. KEGG R01228.
- ATP + H+ + GMP → ADP + GDP in the cytosol. ATP:GMP phosphotransferase (EC 2.7.4.8), no gene assigned. KEGG R00332.
- ATP + L-Aspartate + 5'-Phosphoribosyl-4-carboxy-5-aminoimidazole → ADP + Phosphate + H+ + SAICAR in the cytosol. 1-(5-Phosphoribosyl)-5-amino-4-carboxyimidazole:L-aspartate ligase (ADP-forming) (EC 6.3.2.6), encoded by purC and MSSIT_RS13735. KEGG R04591.
- SAICAR ⇌ H+ + Fumarate + AICAR in the cytosol. 1-(5'-Phosphoribosyl)-5-amino-4-(N-succinocarboxamide)-imidazole AMP-lyase (EC 4.3.2.2), encoded by purB. KEGG R04559.
- Adenylosuccinate ⇌ AMP + Fumarate in the cytosol. N6-(1,2-dicarboxyethyl)AMP AMP-lyase (fumarate-forming) (EC 4.3.2.2), encoded by purB. KEGG R01083.
- PRPP + XAN → PPi + H+ + XMP in the cytosol. XMP:pyrophosphate phosphoribosyltransferase (EC 2.4.2.22, 2.4.2.8), encoded by MSSIT_RS14945. KEGG R02142.
- H2O + ATP + L-Glutamine + XMP → PPi + AMP + L-Glutamate + 3 H+ + GMP in the cytosol. Xanthosine-5'-phosphate:L-glutamine amido-ligase (AMP-forming) (EC 6.3.5.2), no gene assigned. KEGG R01231.
- ATP + IDP ⇌ ADP + ITP in the cytosol. ATP:IDP phosphotransferase (EC 2.7.4.6), encoded by ndk. KEGG R00722.
- H2O + ADPribose → AMP + 2 H+ + ribose-5-phosphate in the cytosol. ADPribose ribophosphohydrolase (EC 3.6.1.-, 3.6.1.13, 3.6.1.21), encoded by MSSIT_RS00495. KEGG R01054_C00117xC03736.
- ATP → PPi + H+ + cAMP in the cytosol. ATP diphosphate-lyase (cyclizing; 3',5'-cyclic-AMP-forming) (EC 4.6.1.1), encoded by cyaB or cyaB. KEGG R00089.
- ATP + H+ + dAMP ⇌ ADP + dADP in the cytosol. ATP:dAMP phosphotransferase (EC 2.7.4.11, 2.7.4.3), encoded by MSSIT_RS15735. KEGG R01547.
- ATP + dADP ⇌ ADP + dATP in the cytosol. ATP:dADP phosphotransferase (EC 2.7.4.6), encoded by ndk. KEGG R01137.
- H2O + H+ + Deoxyadenosine → NH3 + Deoxyinosine in the cytosol. Deoxyadenosine aminohydrolase (EC 3.5.4.4), encoded by MSSIT_RS18505. KEGG R02556.
- H2O + H+ + Adenosine → NH3 + Inosine in the cytosol. Adenosine aminohydrolase (EC 3.5.4.4), encoded by MSSIT_RS18505. KEGG R01560.
- ATP + Inosine ⇌ ADP + H+ + IMP in the cytosol. ATP:inosine 5'-phosphotransferase (EC 2.7.1.73), encoded by MSSIT_RS08865. KEGG R01131.
- GTP + L-Aspartate + IMP → Phosphate + GDP + 2 H+ + Adenylosuccinate in the cytosol. IMP:L-aspartate ligase (GDP-forming) (EC 6.3.4.4), encoded by MSSIT_RS18650. KEGG R01135.
- H2O + NAD + IMP → NADH + H+ + XMP in the cytosol. IMP:NAD+ oxidoreductase (EC 1.1.1.205), no gene assigned. KEGG R01130.
- ATP + trdrd → H2O + dATP + trdox in the cytosol. 2'-Deoxyadenosine 5'-triphosphate:oxydized-thioredoxin 2'-oxidoreductase (EC 1.17.4.2), encoded by nrdD. KEGG R02014.

Subsystem: Purine metabolism